RNA biosynthesis > DNA-dependent RNA polymerase (Pol) complexes > Pol I-V shared regulatory components > subunit 9
Setaria viridis, MapMan bin assignment (PLAZA 5.0)

Identifier: 15.1.6.7
Parent bin: RNA biosynthesis > DNA-dependent RNA polymerase (Pol) complexes > Pol I-V shared regulatory components

Genes assigned to this bin (5):
LOC117848593, LOC117863203, LOC117844779, LOC117837990, Sevir.8G240100
